Phosphatidylethanolamine biosynthesis in Shewanella livingstonensis

Class: Phospholipid metabolism. Proteins placed by automatic annotation (unreviewed entries).

Sub-pathway: phosphatidylethanolamine from CDP-diacylglycerol
Step 2 of 2: phosphatidylserine decarboxylase (EC 4.1.1.65). Genes: psd (EGC82_18930, A0A3G8M0X8)
  a 1,2-diacyl-sn-glycero-3-phospho-L-serine + H(+) = a 1,2-diacyl-sn-glycero-3-phosphoethanolamine + CO2 [RHEA:20828]
